Urate degradation in Nocardioides marmotae

Class: Purine metabolism. Proteins placed by automatic annotation (unreviewed entries).

Sub-pathway: (S)-allantoin from urate
Step 1 of 3: factor independent urate hydroxylase (EC 1.7.3.3). Genes: pucL (GGQ22_04010, A0A6I3IZT6)
  urate + O2 + H2O = 5-hydroxyisourate + H2O2 [RHEA:21368]
